Pentose and glucuronate interconversion in Flavobacterium profundi

Class: Carbohydrate metabolism. Proteins placed by automatic annotation (unreviewed entries).

Member: glucuronate isomerase (EC 5.3.1.12). Genes: uxaC (GOQ30_03690, A0A6I4IS27)
  D-glucuronate = D-fructuronate [RHEA:13049]
  aldehydo-D-galacturonate = keto-D-tagaturonate [RHEA:27702]
